Gut microbiome atlas model msp_0466: One carbon pool by folate
Organism: unclassified Sutterella (metagenomic species pangenome msp_0466)
12 reactions.
The model file names no subsystems; reactions are grouped by the subsystem or pathway that their identifiers have in BiGG, VMH, KEGG or MetaCyc, so a group may be only a fragment of its pathway.

reaction | equation | compartment | EC | gene rule | PMID
5,6,7,8-Tetrahydrofolate:NAD+ oxidoreductase | NADH + H+ + Dihydrofolate => NAD + Tetrahydrofolate | cytosol | 1.5.1.3 | - | -
Formate:tetrahydrofolate ligase (ADP-forming) | ATP + Formate + Tetrahydrofolate => ADP + Phosphate + 10-Formyltetrahydrofolate | cytosol | 3.5.4.9, 6.3.4.3 | - | -
5,10-Methenyltetrahydrofolate 5-hydrolase(decyclizing) | H2O + 5-10-Methenyltetrahydrofolate <=> H+ + 10-Formyltetrahydrofolate | cytosol | 3.5.4.9, 6.3.4.3 | - | -
10-Formyltetrahydrofolate:L-methionyl-tRNA N-formyltransferase | 10-Formyltetrahydrofolate + L-Methionyl-tRNA => H+ + Tetrahydrofolate + N-Formylmethionyl-tRNA | cytosol | 2.1.2.9 | - | -
dihydrofolate reductase | 2 NADP + Tetrahydrofolate => 2 NADPH + 2 H+ + Folate | cytosol | 1.5.1.3 | - | -
5,6,7,8-Tetrahydrofolate:NAD+ oxidoreductase | 2 NAD + Tetrahydrofolate <=> 2 NADH + 2 H+ + Folate | cytosol | 1.5.1.3 | - | -
5,6,7,8-Tetrahydrofolate:NADP+ oxidoreductase | NADPH + H+ + Dihydrofolate => NADP + Tetrahydrofolate | cytosol | 1.5.1.3 | - | -
5,10-methylenetetrahydrofolate:NADP+ oxidoreductase | NADP + 5-10-Methylenetetrahydrofolate <=> NADPH + 5-10-Methenyltetrahydrofolate | cytosol | 1.5.1.5 | - | -
rxn03005 | H2O + 5-10-Methenyltetrahydrofolate + GAR => 2 H+ + Tetrahydrofolate + N-Formyl-GAR | cytosol | 2.1.2.2 | - | -
Dihydrofolate:NAD+ oxidoreductase | NAD + Dihydrofolate => NADH + H+ + Folate | cytosol | 1.5.1.3 | - | -
Dihydrofolate:NADP+ oxidoreductase | NADP + Dihydrofolate => NADPH + H+ + Folate | cytosol | 1.5.1.3 | - | -
5-methyltetrahydrofolate:NAD+ oxidoreductase | NADH + H+ + 5-10-Methylenetetrahydrofolate => NAD + 5-Methyltetrahydrofolate | cytosol | 1.5.1.20 | - | -